A KEGG organism pathway
Organism: Clupea harengus (Atlantic herring) (Eukaryotes > Animals > Fishes > other Teleostei)
Derived from the reference map by orthology, which does not show that the pathway is active here.

Interactions and regulation (reference wiring, genes placed by orthology)
* Key: -> activation, -| inhibition, => induced expression, =| repressed expression, --- binding, -+- dissociation, ..> indirect effect, -/- lost interaction, ... state change.
* cubn --- amn
* Cyanocobalamin/Methylcobalamin/Cobamide coenzyme --- cubn
* Cyanocobalamin/Methylcobalamin/Cobamide coenzyme --- mmachc
* tcn2 --- Cyanocobalamin/Methylcobalamin/Cobamide coenzyme
* Retinol --- 105907288 [RBP2]

Genes
* si:dkey-30k22.5 (105903902): phosphatidylcholine-retinol O-acyltransferase [K00678; EC 2.3.1.135]
* 105904875: phosphatidylcholine-retinol O-acyltransferase [K00678; EC 2.3.1.135]
* lratb.2 (105904876): phosphatidylcholine-retinol O-acyltransferase [K00678; EC 2.3.1.135]
* lrata (116218490): phosphatidylcholine-retinol O-acyltransferase [K00678; EC 2.3.1.135]
* 122130431: phosphatidylcholine-retinol O-acyltransferase [K00678; EC 2.3.1.135]
* 122133725: phosphatidylcholine-retinol O-acyltransferase [K00678; EC 2.3.1.135]
* btd (105903673): biotinidase [K01435; EC 3.5.1.12]
* 105899880: multidrug resistance-associated protein 1-like [K05665; EC 7.6.2.3]
* abcc1 (105899986): multidrug resistance-associated protein 1 isoform X2 [K05665; EC 7.6.2.3]
* abcc6a (105903430): multidrug resistance-associated protein 1 [K05665; EC 7.6.2.3]
* abcd4 (105891293): ATP-binding cassette sub-family D member 4 isoform X1 [K05678; EC 7.6.2.8]
* apoa1a (105901056): apolipoprotein A-I [K08757]
* 105901370: apolipoprotein A-I [K08757]
* 105901404: apolipoprotein A-I-2 [K08757]
* scarb1 (105891113): scavenger receptor class B member 1 isoform X1 [K13885]
* slc5a6b (105895742): solute carrier family 5 member 6 [K14386]
* slc5a6a (105900077): solute carrier family 5 member 6a [K14386]
* apoba (105908314): apolipoprotein B-100 [K14462]
* slc19a1 (105894556): reduced folate transporter [K14609]
* slc19a3b (105898179): solute carrier family 19 member 3b [K14610]
* slc19a3a (105899612): thiamine transporter 1 [K14610]
* 105906051: thiamine transporter 2-like [K14610]
* slc19a2 (122129958): thiamine transporter 1 [K14610]
* slc23a4 (105905164): xan_ur_permease domain-containing protein isoform X1 [K14611]
* slc23a1 (105907400): solute carrier family 23 member 1 [K14611]
* slc46a1 (105898223): proton-coupled folate transporter [K14613]
* cubn (105910887): cubilin [K14616]
* lmbrd1 (105890976): lysosomal cobalamin transport escort protein LMBD1 [K14617]
* mmachc (105910770): cyanocobalamin reductase (cyanide-eliminating) / alkylcobalamin dealkylase [K14618; EC 1.16.1.6, 2.5.1.151]
* tcn2 (105902779): transcobalamin-2 [K14619]
* slc52a3-2a (105892038): riboflavin transporter 2 [K14620]
* slc52a3-1 (105894295): solute carrier family 52, riboflavin transporter, member 3-A [K14620]
* 105905369: riboflavin transporter 2-like [K14620]
* plb1 (116223567): phospholipase B1, membrane-associated isoform X1 [K14621; EC 3.1.1.4, 3.1.1.5]
* 116223878: phospholipase B1, membrane-associated-like [K14621; EC 3.1.1.4, 3.1.1.5]
* 122130951: phospholipase B1, membrane-associated-like [K14621; EC 3.1.1.4, 3.1.1.5]
* 105907288: retinol binding protein 2 [K14622]
* amn (105899271): protein amnionless [K18259]

This pathway is Vitamin digestion and absorption - Clupea harengus (Atlantic herring).
KEGG pathway char04977
Class: Organismal Systems > Digestive system
